Coenzyme F0 biosynthesis in Streptomyces lydicamycinicus

Class: Cofactor biosynthesis. Proteins placed by automatic annotation (unreviewed entries).

Member: 5-amino-6-(D-ribitylamino)uracil--L-tyrosine 4-hydroxyphenyl transferase (EC 2.5.1.147); 7,8-didemethyl-8-hydroxy-5-deazariboflavin synthase (EC 4.3.1.32). Genes: cofG (TPA0598_05_02700, A0A0P4R990)
  5-amino-6-(D-ribitylamino)uracil + L-tyrosine + S-adenosyl-L-methionine = 5-amino-5-(4-hydroxybenzyl)-6-(D-ribitylimino)-5,6-dihydrouracil + 2-iminoacetate + 5'-deoxyadenosine + L-methionine + H(+) [RHEA:55200]
  5-amino-5-(4-hydroxybenzyl)-6-(D-ribitylimino)-5,6-dihydrouracil + S-adenosyl-L-methionine = 7,8-didemethyl-8-hydroxy-5-deazariboflavin + 5'-deoxyadenosine + L-methionine + NH4(+) + H(+) [RHEA:55204]
